Thymidylate biosynthesis in Pelolinea submarina MO-CFX1

Genome GCF_003966975.1 (Chloroflexota); 4 of 7 orthologous groups present.

- NrdD, Anaerobic ribonucleoside-triphosphate reductase (COG1328; EC 1.1.98.6): Pelsub_RS01695 (WP_116225349.1, 696 aa), Pelsub_RS14090 (WP_116225678.1, 447 aa), Pelsub_RS14230 (WP_116225704.1, 524 aa)
  a ribonucleoside 5'-triphosphate + formate + H(+) = a 2'-deoxyribonucleoside 5'-triphosphate + CO2 + H2O
- Dcd, dCTP deaminase (COG0717; EC 3.5.4.13): Pelsub_RS12030 (WP_116223500.1, 184 aa)
  dCTP + H2O + H(+) = dUTP + NH4(+)
- ThyX, Thymidylate synthase, FAD-dependent (COG1351; EC 2.1.1.148): Pelsub_RS14080 (WP_116225676.1, 475 aa)
  dUMP + (6R)-5,10-methylene-5,6,7,8-tetrahydrofolate + NADPH + H(+) = dTMP + (6S)-5,6,7,8-tetrahydrofolate + NADP(+)
- Tmk, Thymidylate kinase (COG0125; EC 2.7.4.9): Pelsub_RS01370 (WP_116225287.1, 207 aa), Pelsub_RS06725 (WP_116224491.1, 228 aa), Pelsub_RS06730 (WP_116224490.1, 245 aa)
  dTMP + ATP = dTDP + ADP
Not found in this genome: Dut (COG0756), Dut2 (COG4508), ThyA (COG0207)
